Organism: Lampropedia hyalina DSM 16112. Proteins placed by automatic annotation (unreviewed entries).

Member: tRNA (guanine(46)-N(7))-methyltransferase (EC 2.1.1.33). Genes: trmB (SAMN02745117_02211, A0A1M5CR63)
  guanosine(46) in tRNA + S-adenosyl-L-methionine = N(7)-methylguanosine(46) in tRNA + S-adenosyl-L-homocysteine [RHEA:42708]

Pathway: N(7)-methylguanine-tRNA biosynthesis (trna modification) in Lampropedia hyalina DSM 16112.
